Organism: Mesonia hippocampi. Proteins placed by automatic annotation (unreviewed entries).

Sub-pathway: 2-hydroxy-3-oxobutyl phosphate from D-ribulose 5-phosphate
Step 1 of 1: 3,4-dihydroxy-2-butanone-4-phosphate synthase (EC 4.1.99.12). Genes: ribB (GGR32_001835, A0A840ESM0)
  D-ribulose 5-phosphate = (2S)-2-hydroxy-3-oxobutyl phosphate + formate + H(+) [RHEA:18457]

Sub-pathway: 5-amino-6-(D-ribitylamino)uracil from GTP
Step 2 of 4: diaminohydroxyphosphoribosylaminopyrimidine deaminase (EC 3.5.4.26); 5-amino-6-(5-phosphoribosylamino)uracil reductase (EC 1.1.1.193). Genes: GGR32_002299 (A0A840EYU9)
  2,5-diamino-6-hydroxy-4-(5-phosphoribosylamino)-pyrimidine + H2O + H(+) = 5-amino-6-(5-phospho-D-ribosylamino)uracil + NH4(+) [RHEA:21868]
  5-amino-6-(5-phospho-D-ribitylamino)uracil + NADP(+) = 5-amino-6-(5-phospho-D-ribosylamino)uracil + NADPH + H(+) [RHEA:17845]

Sub-pathway: riboflavin from 2-hydroxy-3-oxobutyl phosphate and 5-amino-6-(D-ribitylamino)uracil
Step 1 of 2: 6,7-dimethyl-8-ribityllumazine synthase (EC 2.5.1.78). Genes: ribH (GGR32_001881, A0A840EMG7)
  (2S)-2-hydroxy-3-oxobutyl phosphate + 5-amino-6-(D-ribitylamino)uracil = 6,7-dimethyl-8-(1-D-ribityl)lumazine + phosphate + 2 H2O + H(+) [RHEA:26152]

Pathway: riboflavin biosynthesis (cofactor biosynthesis) in Mesonia hippocampi.
